Organism: Granulicella rosea. Proteins placed by automatic annotation (unreviewed entries).

Sub-pathway: dimethylallyl diphosphate from (2E)-4-hydroxy-3-methylbutenyl diphosphate
Step 1 of 1: 4-hydroxy-3-methylbut-2-enyl diphosphate reductase (EC 1.17.7.4). Genes: ispH (SAMN05421770_103489, A0A239J8B6)
  dimethylallyl diphosphate + 2 oxidized [2Fe-2S]-[ferredoxin] + H2O = (2E)-4-hydroxy-3-methylbut-2-enyl diphosphate + 2 reduced [2Fe-2S]-[ferredoxin] + 2 H(+) [RHEA:24825]
  isopentenyl diphosphate + 2 oxidized [2Fe-2S]-[ferredoxin] + H2O = (2E)-4-hydroxy-3-methylbut-2-enyl diphosphate + 2 reduced [2Fe-2S]-[ferredoxin] + 2 H(+) [RHEA:24488]

Pathway: dimethylallyl diphosphate biosynthesis (isoprenoid biosynthesis) in Granulicella rosea.
